# Cornified envelope formation - Kaistia sp. 32K
KEGG pathway kai04382
Organism: Kaistia sp. 32K (Prokaryotes > Bacteria > Alphaproteobacteria > Kaistia)
Derived from the reference map by orthology, which does not show that the pathway is active here.
Class: Organismal Systems > Development and regeneration

Genes
- K32_47920: histidine ammonia-lyase [K01745; EC 4.3.1.3]
- K32_27070: ceramide glucosyltransferase [K00720; EC 2.4.1.80]
